MapMan bin: RNA biosynthesis > transcriptional regulation > MYB  transcription factor superfamily
Species: Daucus carota
Database: MapMan bin assignment (PLAZA 5.0)
Identifier: 15.5.2
Parent bin: RNA biosynthesis > transcriptional regulation
Child terms with annotated genes: RNA biosynthesis > transcriptional regulation > MYB  transcription factor superfamily > transcription factor (MYB) (150); RNA biosynthesis > transcriptional regulation > MYB  transcription factor superfamily > transcription factor (MYB-related) (44); RNA biosynthesis > transcriptional regulation > MYB  transcription factor superfamily > transcription factor (GARP) (33); RNA biosynthesis > transcriptional regulation > MYB  transcription factor superfamily > transcription factor (REVEILLE) (7)

RNA biosynthesis > transcriptional regulation > MYB  transcription factor superfamily > transcription factor (MYB) (150):
DCAR_000385, DCAR_000747, DCAR_000774, DCAR_000843, DCAR_001079, DCAR_001264, DCAR_002070, DCAR_002297, DCAR_002524, DCAR_002875, DCAR_003163, DCAR_003210, DCAR_003429, DCAR_003717, DCAR_003738, DCAR_004151, DCAR_004286, DCAR_004454, DCAR_004494, DCAR_004664, DCAR_004993, DCAR_005570, DCAR_005659, DCAR_006004, DCAR_006329,
DCAR_006918, DCAR_007139, DCAR_007166, DCAR_007218, DCAR_007287, DCAR_007386, DCAR_008083, DCAR_008093, DCAR_008094, DCAR_008095, DCAR_008249, DCAR_008250, DCAR_008612, DCAR_008824, DCAR_008994, DCAR_009089, DCAR_009227, DCAR_009305, DCAR_009709, DCAR_009710, DCAR_009712, DCAR_010532, DCAR_010745, DCAR_010746, DCAR_010747,
DCAR_010751, DCAR_010791, DCAR_010853, DCAR_011083, DCAR_011130, DCAR_011175, DCAR_011242, DCAR_011286, DCAR_011653, DCAR_012015, DCAR_012365, DCAR_012548, DCAR_012944, DCAR_012971, DCAR_012980, DCAR_012981, DCAR_012982, DCAR_013101, DCAR_013494, DCAR_013728, DCAR_014007, DCAR_014172, DCAR_014214, DCAR_014406, DCAR_014707,
DCAR_014851, DCAR_015002, DCAR_015075, DCAR_015602, DCAR_015806, DCAR_016147, DCAR_016451, DCAR_016459, DCAR_016482, DCAR_016551, DCAR_016554, DCAR_016759, DCAR_016952, DCAR_017600, DCAR_017673, DCAR_017860, DCAR_017965, DCAR_018194, DCAR_018196, DCAR_018481, DCAR_018562, DCAR_018563, DCAR_018882, DCAR_019110, DCAR_019111,
DCAR_019112, DCAR_019270, DCAR_019472, DCAR_020638, DCAR_020645, DCAR_020809, DCAR_020937, DCAR_021213, DCAR_021522, DCAR_021547, DCAR_021570, DCAR_021580, DCAR_021695, DCAR_021755, DCAR_021988, DCAR_022404, DCAR_023650, DCAR_024045, DCAR_024249, DCAR_024737, DCAR_025383, DCAR_025451, DCAR_025760, DCAR_025829, DCAR_026970,
DCAR_026973, DCAR_027316, DCAR_027399, DCAR_027421, DCAR_028018, DCAR_028146, DCAR_028312, DCAR_028314, DCAR_028315, DCAR_028587, DCAR_028794, DCAR_029300, DCAR_029302, DCAR_029776, DCAR_030168, DCAR_030443, DCAR_030445, DCAR_030446, DCAR_030448, DCAR_030745, DCAR_030770, DCAR_031008, DCAR_031036, DCAR_031177, DCAR_031543

RNA biosynthesis > transcriptional regulation > MYB  transcription factor superfamily > transcription factor (MYB-related) (44):
DCAR_002608, DCAR_003669, DCAR_003670, DCAR_004992, DCAR_005897, DCAR_006333, DCAR_006845, DCAR_007393, DCAR_007487, DCAR_007584, DCAR_009459, DCAR_011787, DCAR_011987, DCAR_012304, DCAR_012853, DCAR_013826, DCAR_014240, DCAR_014531, DCAR_015450, DCAR_016671, DCAR_017550, DCAR_017628, DCAR_017687, DCAR_018724, DCAR_019315,
DCAR_019534, DCAR_020170, DCAR_021334, DCAR_021487, DCAR_022977, DCAR_022978, DCAR_023184, DCAR_023482, DCAR_024503, DCAR_024978, DCAR_025941, DCAR_025948, DCAR_026095, DCAR_026350, DCAR_026879, DCAR_027556, DCAR_028824, DCAR_028981, DCAR_032134

RNA biosynthesis > transcriptional regulation > MYB  transcription factor superfamily > transcription factor (GARP) (33):
DCAR_026609, DCAR_013521, DCAR_024477, DCAR_018677, DCAR_010924, DCAR_030793, DCAR_013033, DCAR_022065, DCAR_011833, DCAR_004231, DCAR_017856, DCAR_023678, DCAR_021264, DCAR_015408, DCAR_026719, DCAR_028852, DCAR_025704, DCAR_030077, DCAR_014854, DCAR_016890, DCAR_019886, DCAR_019840, DCAR_020413, DCAR_031015, DCAR_000583,
DCAR_020944, DCAR_016851, DCAR_018514, DCAR_009660, DCAR_012761, DCAR_016859, DCAR_013694, DCAR_019908

RNA biosynthesis > transcriptional regulation > MYB  transcription factor superfamily > transcription factor (REVEILLE) (7):
DCAR_010064, DCAR_008893, DCAR_023259, DCAR_008634, DCAR_020870, DCAR_003410, DCAR_020273
